Base excision repair - Hankyongella ginsenosidimutans
KEGG pathway hgn03410
Organism: Hankyongella ginsenosidimutans (Prokaryotes > Bacteria > Alphaproteobacteria > Hankyongella)
Derived from the reference map by orthology, which does not show that the pathway is active here.
Only part of this genome's gene assignments is listed here.
Class: Genetic Information Processing > Replication and repair

## Genes
  nth (E6W36_09150): endonuclease III [K10773; EC 3.2.2.-, 4.2.99.18]
